L-proline biosynthesis in Tessaracoccus flavescens

Class: Amino-acid biosynthesis. Proteins placed by automatic annotation (unreviewed entries).

Sub-pathway: L-glutamate 5-semialdehyde from L-glutamate
Step 1 of 2: glutamate 5-kinase (EC 2.7.2.11). Genes: proB (BW733_01245, A0A1Q2CU93)
  L-glutamate + ATP = L-glutamyl 5-phosphate + ADP [RHEA:14877]
Step 2 of 2: glutamate-5-semialdehyde dehydrogenase (EC 1.2.1.41). Genes: proA (BW733_01235, A0A1Q2CU78)
  L-glutamate 5-semialdehyde + phosphate + NADP(+) = L-glutamyl 5-phosphate + NADPH + H(+) [RHEA:19541]

Sub-pathway: L-proline from L-glutamate 5-semialdehyde
Step 1 of 1: pyrroline-5-carboxylate reductase (EC 1.5.1.2). Genes: proC (BW733_04610, A0A1Q2D2B8)
  L-proline + NADP(+) = (S)-1-pyrroline-5-carboxylate + NADPH + 2 H(+) [RHEA:14109]
  L-proline + NAD(+) = (S)-1-pyrroline-5-carboxylate + NADH + 2 H(+) [RHEA:14105]
